A KEGG organism pathway
Organism: Amycolatopsis keratiniphila (Prokaryotes > Bacteria > Actinomycetota > Amycolatopsis)
Projected from a reference pathway through KEGG orthologs, so not all of it need apply to this organism.

Reaction sequence 1
Step 1: L-Aspartate => 4-Phospho-L-aspartate. ATP + L-Aspartate <=> ADP + 4-Phospho-L-aspartate (R00480, EC 2.7.2.4). Catalysed by aspartate kinase: lysC (AORI_4036), lysC (AORI_7655).
Step 2: 4-Phospho-L-aspartate => L-Aspartate 4-semialdehyde. L-Aspartate 4-semialdehyde + Orthophosphate + NADP+ <=> 4-Phospho-L-aspartate + NADPH + H+ (R02291, EC 1.2.1.11). Catalysed by aspartate-semialdehyde dehydrogenase: asd (AORI_7654).
Step 3: L-Aspartate 4-semialdehyde => (2S,4S)-4-Hydroxy-2,3,4,5-tetrahydrodipicolinate. L-Aspartate 4-semialdehyde + Pyruvate <=> (2S,4S)-4-Hydroxy-2,3,4,5-tetrahydrodipicolinate + H2O (R10147, EC 4.3.3.7). Catalysed by 4-hydroxy-tetrahydrodipicolinate synthase: dapA (AORI_2248), dapA (AORI_3983), dapA (AORI_7725).
Step 4: (2S,4S)-4-Hydroxy-2,3,4,5-tetrahydrodipicolinate => 2,3,4,5-Tetrahydrodipicolinate. 2,3,4,5-Tetrahydrodipicolinate + NAD+ + H2O <=> (2S,4S)-4-Hydroxy-2,3,4,5-tetrahydrodipicolinate + NADH + H+ (R04198, EC 1.17.1.8). Catalysed by 4-hydroxy-tetrahydrodipicolinate reductase: dapB (AORI_2237). Alternatively: 2,3,4,5-Tetrahydrodipicolinate + NADP+ + H2O <=> (2S,4S)-4-Hydroxy-2,3,4,5-tetrahydrodipicolinate + NADPH + H+ (R04199, EC 1.17.1.8). Catalysed by 4-hydroxy-tetrahydrodipicolinate reductase: dapB.
Step 5: 2,3,4,5-Tetrahydrodipicolinate => N-Succinyl-2-L-amino-6-oxoheptanedioate. Succinyl-CoA + 2,3,4,5-Tetrahydrodipicolinate + H2O <=> CoA + N-Succinyl-2-L-amino-6-oxoheptanedioate (R04365, EC 2.3.1.117). Catalysed by 2,3,4,5-tetrahydropyridine-2,6-dicarboxylate N-succinyltransferase: dapD (AORI_1018).
Step 6: N-Succinyl-2-L-amino-6-oxoheptanedioate <=> N-Succinyl-LL-2,6-diaminoheptanedioate. N-Succinyl-LL-2,6-diaminoheptanedioate + 2-Oxoglutarate <=> N-Succinyl-2-L-amino-6-oxoheptanedioate + L-Glutamate (R04475, EC 2.6.1.17). Catalysed by acetylornithine/N-succinyldiaminopimelate aminotransferase: argD (AORI_5056); N-succinyldiaminopimelate aminotransferase: dapC (AORI_0436).
Step 7: N-Succinyl-LL-2,6-diaminoheptanedioate => LL-2,6-Diaminoheptanedioate. N-Succinyl-LL-2,6-diaminoheptanedioate + H2O <=> Succinate + LL-2,6-Diaminoheptanedioate (R02734, EC 3.5.1.18). Catalysed by succinyl-diaminopimelate desuccinylase: dapE (AORI_1020), dapE (AORI_5316).
Step 8: LL-2,6-Diaminoheptanedioate <=> meso-2,6-Diaminoheptanedioate (R02735, EC 5.1.1.7). Catalysed by diaminopimelate epimerase: dapF (AORI_2354).
Step 9: meso-2,6-Diaminoheptanedioate => L-Lysine. meso-2,6-Diaminoheptanedioate <=> L-Lysine + CO2 (R00451, EC 4.1.1.20). Catalysed by diaminopimelate decarboxylase: lysA (AORI_6196), lysA (AORI_6587), lysA (AORI_7726).

Further reactions
- 2-Oxoadipate <=> L-2-Aminoadipate. L-2-Aminoadipate + 2-Oxoglutarate <=> 2-Oxoadipate + L-Glutamate (R01939, EC 2.6.1.39). Catalysed by 2-aminoadipate transaminase: AORI_3523, AORI_5339, AORI_8111.
- meso-2,6-Diaminoheptanedioate => UDP-N-acetylmuramoyl-L-alanyl-gamma-D-glutamyl-meso-2,6-diaminopimelate. ATP + UDP-N-acetylmuramoyl-L-alanyl-D-glutamate + meso-2,6-Diaminoheptanedioate <=> ADP + Orthophosphate + UDP-N-acetylmuramoyl-L-alanyl-gamma-D-glutamyl-meso-2,6-diaminopimelate (R02788, EC 6.3.2.13). Catalysed by UDP-N-acetylmuramoyl-L-alanyl-D-glutamate--2,6-diaminopimelate ligase: murE (AORI_2293).
- UDP-N-acetylmuramoyl-L-alanyl-gamma-D-glutamyl-meso-2,6-diaminopimelate => UDP-N-acetylmuramoyl-L-alanyl-D-glutamyl-6-carboxy-L-lysyl-D-alanyl-D-alanine. ATP + UDP-N-acetylmuramoyl-L-alanyl-gamma-D-glutamyl-meso-2,6-diaminopimelate + D-Alanyl-D-alanine <=> ADP + Orthophosphate + UDP-N-acetylmuramoyl-L-alanyl-D-glutamyl-6-carboxy-L-lysyl-D-alanyl-D-alanine (R04617, EC 6.3.2.10). Catalysed by UDP-N-acetylmuramoyl-tripeptide--D-alanyl-D-alanine ligase: murF (AORI_2294).
- L-Homoserine <=> L-Aspartate 4-semialdehyde. L-Homoserine + NAD+ <=> L-Aspartate 4-semialdehyde + NADH + H+ (R01773, EC 1.1.1.3). Catalysed by homoserine dehydrogenase: AORI_6586.
- L-Homoserine <=> L-Aspartate 4-semialdehyde. L-Homoserine + NADP+ <=> L-Aspartate 4-semialdehyde + NADPH + H+ (R01775, EC 1.1.1.3). Catalysed by homoserine dehydrogenase: AORI_6586.

Compounds on the reference map, across all species
Acetyl-CoA; 2-Oxoglutarate; L-Lysine; L-Aspartate; L-Homoserine; 2-Oxoadipate; L-Aspartate 4-semialdehyde; N6-(L-1,3-Dicarboxypropyl)-L-lysine; LL-2,6-Diaminoheptanedioate; meso-2,6-Diaminoheptanedioate; L-2-Aminoadipate; (R)-2-Hydroxybutane-1,2,4-tricarboxylate; 4-Phospho-L-aspartate; L-2-Amino-6-oxoheptanedioate; 2,3,4,5-Tetrahydrodipicolinate; (Z)-But-1-ene-1,2,4-tricarboxylate; L-2-Aminoadipate 6-semialdehyde; N6-Acetyl-LL-2,6-diaminoheptanedioate; N-Succinyl-LL-2,6-diaminoheptanedioate; N-Succinyl-2-L-amino-6-oxoheptanedioate; UDP-N-acetylmuramoyl-L-alanyl-gamma-D-glutamyl-meso-2,6-diaminopimelate; UDP-N-acetylmuramoyl-L-alanyl-D-glutamyl-6-carboxy-L-lysyl-D-alanyl-D-alanine; alpha-Aminoadipoyl-S-acyl enzyme; N-Acetyl-L-2-amino-6-oxopimelate; L-2-Aminoadipate adenylate; Homoisocitrate; L-Pyrrolysine; LysW-gamma-L-alpha-aminoadipate; LysW-gamma-L-alpha-aminoadipyl 6-phosphate; LysW-gamma-L-alpha-aminoadipate 6-semialdehyde; LysW-gamma-L-lysine; (2S,4S)-4-Hydroxy-2,3,4,5-tetrahydrodipicolinate; (2R,3R)-3-Methylornithine; (2R,3R)-3-Methylornithinyl-N6-lysine; (2R,3R)-3-Methylglutamyl-5-semialdehyde-N6-lysine

This pathway is Lysine biosynthesis - Amycolatopsis keratiniphila.
KEGG pathway aoi00300
Class: Metabolism > Amino acid metabolism

Modules complete in this genome
- Lysine biosynthesis, succinyl-DAP pathway, aspartate => lysine (M00016)

Related pathways
- Glycolysis / Gluconeogenesis; Citrate cycle (TCA cycle); Alanine, aspartate and glutamate metabolism; Glycine, serine and threonine metabolism; Lysine degradation; Peptidoglycan biosynthesis; Pyruvate metabolism
